Organism: Dokdonella koreensis DS-123. Proteins placed by automatic annotation (unreviewed entries).

Sub-pathway: lipid IV(A) from (3R)-3-hydroxytetradecanoyl-[acyl-carrier-protein] and UDP-N-acetyl-alpha-D-glucosamine
Step 1 of 6: acyl-[acyl-carrier-protein]--UDP-N-acetylglucosamine O-acyltransferase (EC 2.3.1.129). Genes: lpxA (I596_911, A0A167GP42)
  a (3R)-hydroxyacyl-[ACP] + UDP-N-acetyl-alpha-D-glucosamine = a UDP-3-O-[(3R)-3-hydroxyacyl]-N-acetyl-alpha-D-glucosamine + holo-[ACP] [RHEA:67812]
Step 2 of 6: UDP-3-O-acyl-N-acetylglucosamine deacetylase (EC 3.5.1.108). Genes: lpxC (I596_559, A0A167GIH7)
  a UDP-3-O-[(3R)-3-hydroxyacyl]-N-acetyl-alpha-D-glucosamine + H2O = a UDP-3-O-[(3R)-3-hydroxyacyl]-alpha-D-glucosamine + acetate [RHEA:67816]
Step 4 of 6: UDP-2,3-diacylglucosamine diphosphatase (EC 3.6.1.54). Genes: lpxH (I596_863, A0A160DS63)
  UDP-2-N,3-O-bis[(3R)-3-hydroxytetradecanoyl]-alpha-D-glucosamine + H2O = 2-N,3-O-bis[(3R)-3-hydroxytetradecanoyl]-alpha-D-glucosaminyl 1-phosphate + UMP + 2 H(+) [RHEA:25213]
Step 6 of 6: tetraacyldisaccharide 4'-kinase (EC 2.7.1.130). Genes: lpxK (I596_3059, A0A160DXL8)
  a lipid A disaccharide + ATP = a lipid IVA + ADP + H(+) [RHEA:67840]

Pathway: lipid IV(A) biosynthesis (glycolipid biosynthesis) in Dokdonella koreensis DS-123.
